# Pbr016948.1 targets

Organism: Pyrus bretschneideri
Source: PlantRegMap
Method: promoter motif matches that lie in conserved elements or pass the FunTFBS conservation filter

Targets with a functional binding site (FunTFBS) (5):
Pbr018987.1, Pbr034100.1, Pbr029529.1, Pbr025144.1, Pbr016407.1

Targets with a motif in a conserved element (31):
Pbr015719.1, Pbr012705.1, Pbr037674.1, Pbr019873.1, Pbr004955.1, Pbr027700.1, Pbr004729.1, Pbr039282.1, Pbr017283.1, Pbr012837.1, Pbr015997.1, Pbr000714.1, Pbr030786.1, Pbr012779.1, Pbr017682.1, Pbr009422.1, Pbr018834.1, Pbr019549.1, Pbr006178.1, Pbr028004.1, Pbr036294.1, Pbr017608.1, Pbr013250.1, Pbr000412.1, Pbr012780.1,
Pbr025000.1, Pbr014300.1, Pbr024998.1, Pbr019118.1, Pbr036820.1, Pbr015590.1
